Cell cycle organisation > mitosis and meiosis > meiotic recombination > DNA strand exchange > RAD51c-XRCC3 accessory DSB repair heterodimer
Micromonas commoda, MapMan bin assignment (PLAZA 5.0)

Identifier: 13.3.5.4.3
Parent bin: Cell cycle organisation > mitosis and meiosis > meiotic recombination > DNA strand exchange
Child terms with annotated genes: Cell cycle organisation > mitosis and meiosis > meiotic recombination > DNA strand exchange > RAD51c-XRCC3 accessory DSB repair heterodimer > component RAD51C (1); Cell cycle organisation > mitosis and meiosis > meiotic recombination > DNA strand exchange > RAD51c-XRCC3 accessory DSB repair heterodimer > component XRCC3 (1)

Cell cycle organisation > mitosis and meiosis > meiotic recombination > DNA strand exchange > RAD51c-XRCC3 accessory DSB repair heterodimer > component RAD51C (1):
- MCO01G368

Cell cycle organisation > mitosis and meiosis > meiotic recombination > DNA strand exchange > RAD51c-XRCC3 accessory DSB repair heterodimer > component XRCC3 (1):
MCO13G404
